Organism: Aegilops tauschii
Source: MapMan bin assignment (PLAZA 5.0)

Genes assigned to this bin (1):
- AET1Gv20510900

MapMan bin: RNA biosynthesis > RNA polymerase II-dependent transcription > transcription co-activation > MEDIATOR complex > regulatory kinase module > component CDK8
Identifier: 15.3.4.4.4.3
Parent bin: RNA biosynthesis > RNA polymerase II-dependent transcription > transcription co-activation > MEDIATOR complex > regulatory kinase module
